Organism: Veronia pacifica. Proteins placed by automatic annotation (unreviewed entries).

Member: glycine hydroxymethyltransferase (EC 2.1.2.1). Genes: glyA (A8L45_17625, A0A1C3EDJ5), glyA (A8L45_13485, A0A1C3EGJ8)
  (6R)-5,10-methylene-5,6,7,8-tetrahydrofolate + glycine + H2O = (6S)-5,6,7,8-tetrahydrofolate + L-serine [RHEA:15481]
Member: methenyltetrahydrofolate cyclohydrolase (EC 3.5.4.9); methylenetetrahydrofolate dehydrogenase (NADP(+)) (EC 1.5.1.5). Genes: folD (A8L45_03455, A0A1C3ER01), folD (A8L45_01690, A0A1C3ERC2)
  (6R)-5,10-methenyltetrahydrofolate + H2O = (6R)-10-formyltetrahydrofolate + H(+) [RHEA:23700]
  (6R)-5,10-methylene-5,6,7,8-tetrahydrofolate + NADP(+) = (6R)-5,10-methenyltetrahydrofolate + NADPH [RHEA:22812]
Other members. Genes: A8L45_11895 (A0A1C3EIB8)

Pathway: tetrahydrofolate interconversion (one-carbon metabolism) in Veronia pacifica.
